EMBL GEMs Legionella spiritensis Mt St Helens 9: Glycerophospholipid metabolism
Organism: Legionella spiritensis Mt St Helens 9
115 reactions and 17 genes.
The model file names no subsystems; reactions are grouped by the subsystem or pathway that their identifiers have in BiGG, VMH, KEGG or MetaCyc, so a group may be only a fragment of its pathway.

1. Acyl-(acyl carrier protein):phosphate acyltransferase (C12:0) (ACPPAT120)
   Dodecanoyl-ACP (n-C12:0ACP) + H+ + Phosphate -> Acyl carrier protein + Dodecanoly-phosphate (n-C12:0)  (cytosol)
   Genes: WP_058483456.1 or (WP_058483456.1 and WP_058483460.1)

2. Acyl-phosphate:glycerol-3-phosphate acyltransferase (C12:0) (APG3PAT120)
   Dodecanoly-phosphate (n-C12:0) + Glycerol 3-phosphate -> 1-dodecanoyl-sn-glycerol 3-phosphate + H+ + Phosphate  (cytosol)
   Genes: WP_065238358.1

3. 1-tetradecanoyl-sn-glycerol 3-phosphate O-acyltransferase (n-C12:0) (AGPAT120), EC 2.3.1.51
   1-dodecanoyl-sn-glycerol 3-phosphate + Dodecanoyl-ACP (n-C12:0ACP) -> Acyl carrier protein + 1,2-didodecanoyl-sn-glycerol 3-phosphate  (cytosol)
   Genes: WP_058482772.1

4. CDP-diacylglycerol synthetase (n-C12:0) (DASYN120), EC 2.7.7.41
   CTP + H+ + 1,2-didodecanoyl-sn-glycerol 3-phosphate -> CDP-1,2-didodecanoylglycerol + Diphosphate  (cytosol)
   Genes: WP_058482248.1

5. Phosphatidylglycerol synthase (n-C12:0) (PGSA120), EC 2.7.8.5
   CDP-1,2-didodecanoylglycerol + Glycerol 3-phosphate -> CMP + H+ + Phosphatidylglycerophosphate (didodecanoyl, n-C12:0)  (cytosol)
   Genes: WP_058483002.1 or WP_058483233.1

6. Phosphatidylglycerol phosphate phosphatase (n-C14:0) (PGPP120), EC 3.1.3.27
   H2O + Phosphatidylglycerophosphate (didodecanoyl, n-C12:0) -> Phosphatidylglycerol (didodecanoyl, n-C12:0) + Phosphate  (cytosol)
   Genes: WP_058484523.1

7. Phosphatidylserine syntase (n-C12:0) (PSSA120), EC 2.7.8.8
   CDP-1,2-didodecanoylglycerol + L-Serine -> CMP + H+ + Phosphatidylserine (didodecanoyl, n-C12:0)  (cytosol)
   Genes: WP_058482297.1

8. Phosphatidylserine decarboxylase (n-C12:0) (PSD120), EC 4.1.1.65
   H+ + Phosphatidylserine (didodecanoyl, n-C12:0) -> CO2 + Phosphatidylethanolamine (didodecanoyl, n-C12:0)  (cytosol)
   Genes: WP_058482077.1

9. Acyl-(acyl carrier protein):phosphate acyltransferase (C14:0) (ACPPAT140)
   H+ + Myristoyl-ACP (n-C14:0ACP) + Phosphate -> Acyl carrier protein + Tetradecanoyl-phosphate (n-C14:0)  (cytosol)
   Genes: WP_058483456.1 or (WP_058483456.1 and WP_058483460.1)

10. Acyl-phosphate:glycerol-3-phosphate acyltransferase (C14:0) (APG3PAT140)
   Glycerol 3-phosphate + Tetradecanoyl-phosphate (n-C14:0) -> 1-tetradecanoyl-sn-glycerol 3-phosphate + H+ + Phosphate  (cytosol)
   Genes: WP_065238358.1

11. 1-tetradecanoyl-sn-glycerol 3-phosphate O-acyltransferase (n-C14:0) (AGPAT140), EC 2.3.1.51
   1-tetradecanoyl-sn-glycerol 3-phosphate + Myristoyl-ACP (n-C14:0ACP) -> Acyl carrier protein + 1,2-ditetradecanoyl-sn-glycerol 3-phosphate  (cytosol)
   Genes: WP_058482772.1

12. CDP-diacylglycerol synthetase (n-C14:0) (DASYN140), EC 2.7.7.41
   CTP + H+ + 1,2-ditetradecanoyl-sn-glycerol 3-phosphate -> CDP-1,2-ditetradecanoylglycerol + Diphosphate  (cytosol)
   Genes: WP_058482248.1

13. Phosphatidylglycerol synthase (n-C14:0) (PGSA140)
   CDP-1,2-ditetradecanoylglycerol + Glycerol 3-phosphate -> CMP + H+ + Phosphatidylglycerophosphate (ditetradecanoyl, n-C14:0)  (cytosol)
   Genes: WP_058483002.1

14. Phosphatidylglycerol phosphate phosphatase (n-C14:0) (PGPP140)
   H2O + Phosphatidylglycerophosphate (ditetradecanoyl, n-C14:0) -> Phosphatidylglycerol (ditetradecanoyl, n-C14:0) + Phosphate  (cytosol)

15. Phosphatidylserine syntase (n-C14:0) (PSSA140)
   CDP-1,2-ditetradecanoylglycerol + L-Serine -> CMP + H+ + Phosphatidylserine (ditetradecanoyl, n-C14:0)  (cytosol)

16. Phosphatidylserine decarboxylase (n-C14:0) (PSD140)
   H+ + Phosphatidylserine (ditetradecanoyl, n-C14:0) -> CO2 + Phosphatidylethanolamine (ditetradecanoyl, n-C14:0)  (cytosol)
   Genes: WP_058482077.1

17. Acyl-(acyl carrier protein):phosphate acyltransferase (C14:1) (ACPPAT141)
   H+ + Phosphate + Cis-tetradec-7-enoyl-[acyl-carrier protein] (n-C14:1) -> Acyl carrier protein + Tetradecanoyl-phosphate (n-C14:1)  (cytosol)
   Genes: WP_058483456.1 or (WP_058483456.1 and WP_058483460.1)

18. Acyl-phosphate:glycerol-3-phosphate acyltransferase (C14:1) (APG3PAT141)
   Glycerol 3-phosphate + Tetradecanoyl-phosphate (n-C14:1) -> 1-tetradec-7-enoyl-sn-glycerol 3-phosphate + H+ + Phosphate  (cytosol)
   Genes: WP_065238358.1

19. 1-tetradec-7-enoyl-sn-glycerol 3-phosphate O-acyltransferase (n-C14:1) (AGPAT141), EC 2.3.1.51
   1-tetradec-7-enoyl-sn-glycerol 3-phosphate + Cis-tetradec-7-enoyl-[acyl-carrier protein] (n-C14:1) -> Acyl carrier protein + 1,2-ditetradec-7-enoyl-sn-glycerol 3-phosphate  (cytosol)
   Genes: WP_058482772.1

20. CDP-diacylglycerol synthetase (n-C14:1) (DASYN141), EC 2.7.7.41
   CTP + H+ + 1,2-ditetradec-7-enoyl-sn-glycerol 3-phosphate -> CDP-1,2-ditetradec-7-enoylglycerol + Diphosphate  (cytosol)
   Genes: WP_058482248.1

21. Phosphatidylglycerol synthase (n-C14:1) (PGSA141)
   CDP-1,2-ditetradec-7-enoylglycerol + Glycerol 3-phosphate -> CMP + H+ + Phosphatidylglycerophosphate (ditetradec-7-enoyl, n-C14:1)  (cytosol)
   Genes: WP_058483002.1

22. Phosphatidylglycerol phosphate phosphatase (n-C14:1) (PGPP141)
   H2O + Phosphatidylglycerophosphate (ditetradec-7-enoyl, n-C14:1) -> Phosphatidylglycerol (ditetradec-7-enoyl, n-C14:1) + Phosphate  (cytosol)

23. Phosphatidylserine syntase (n-C14:1) (PSSA141)
   CDP-1,2-ditetradec-7-enoylglycerol + L-Serine -> CMP + H+ + Phosphatidylserine (ditetradec-7-enoyl, n-C14:1)  (cytosol)

24. Phosphatidylserine decarboxylase (n-C14:1) (PSD141)
   H+ + Phosphatidylserine (ditetradec-7-enoyl, n-C14:1) -> CO2 + Phosphatidylethanolamine (ditetradec-7-enoyl, n-C14:1)  (cytosol)
   Genes: WP_058482077.1

25. Acyl-(acyl carrier protein):phosphate acyltransferase (C16:0) (ACPPAT160)
   H+ + Palmitoyl-ACP (n-C16:0ACP) + Phosphate -> Acyl carrier protein + Hexadecanoyl-phosphate (n-C16:0)  (cytosol)
   Genes: WP_058483456.1 or (WP_058483456.1 and WP_058483460.1)

26. Acyl-phosphate:glycerol-3-phosphate acyltransferase (C16:0) (APG3PAT160)
   Glycerol 3-phosphate + Hexadecanoyl-phosphate (n-C16:0) -> 1-hexadecanoyl-sn-glycerol 3-phosphate + H+ + Phosphate  (cytosol)
   Genes: WP_065238358.1

27. 1-hexadecanoyl-sn-glycerol 3-phosphate O-acyltransferase (n-C16:0) (AGPAT160), EC 2.3.1.51
   1-hexadecanoyl-sn-glycerol 3-phosphate + Palmitoyl-ACP (n-C16:0ACP) -> Acyl carrier protein + 1,2-dihexadecanoyl-sn-glycerol 3-phosphate  (cytosol)
   Genes: WP_058482772.1

28. CDP-diacylglycerol synthetase (n-C16:0) (DASYN160), EC 2.7.7.41
   CTP + H+ + 1,2-dihexadecanoyl-sn-glycerol 3-phosphate -> CDP-1,2-dihexadecanoylglycerol + Diphosphate  (cytosol)
   Genes: WP_058482248.1

29. Phosphatidylglycerol synthase (n-C16:0) (PGSA160), EC 2.7.8.5
   CDP-1,2-dihexadecanoylglycerol + Glycerol 3-phosphate -> CMP + H+ + Phosphatidylglycerophosphate (dihexadecanoyl, n-C16:0)  (cytosol)
   Genes: WP_058483002.1 or WP_058483233.1

30. Phosphatidylglycerol phosphate phosphatase (n-C16:0) (PGPP160), EC 3.1.3.27
   H2O + Phosphatidylglycerophosphate (dihexadecanoyl, n-C16:0) -> Phosphatidylglycerol (dihexadecanoyl, n-C16:0) + Phosphate  (cytosol)
   Genes: WP_058484523.1

31. Phosphatidylserine syntase (n-C16:0) (PSSA160), EC 2.7.8.8
   CDP-1,2-dihexadecanoylglycerol + L-Serine -> CMP + H+ + Phosphatidylserine (dihexadecanoyl, n-C16:0)  (cytosol)
   Genes: WP_058482297.1

32. Phosphatidylserine decarboxylase (n-C16:0) (PSD160), EC 4.1.1.65
   H+ + Phosphatidylserine (dihexadecanoyl, n-C16:0) -> CO2 + Phosphatidylethanolamine (dihexadecanoyl, n-C16:0)  (cytosol)
   Genes: WP_058482077.1

33. Acyl-(acyl carrier protein):phosphate acyltransferase (C16:1) (ACPPAT161)
   H+ + Cis-hexadec-9-enoyl-[acyl-carrier protein] (n-C16:1) + Phosphate -> Acyl carrier protein + Hexadecanoyl-phosphate (n-C16:1)  (cytosol)
   Genes: WP_058483456.1 or (WP_058483456.1 and WP_058483460.1)

34. Acyl-phosphate:glycerol-3-phosphate acyltransferase (C16:1) (APG3PAT161)
   Glycerol 3-phosphate + Hexadecanoyl-phosphate (n-C16:1) -> 1-hexadec-9-enoyl-sn-glycerol 3-phosphate + H+ + Phosphate  (cytosol)
   Genes: WP_065238358.1

35. 1-hexadec-7-enoyl-sn-glycerol 3-phosphate O-acyltransferase (n-C16:1) (AGPAT161), EC 2.3.1.51
   1-hexadec-9-enoyl-sn-glycerol 3-phosphate + Cis-hexadec-9-enoyl-[acyl-carrier protein] (n-C16:1) -> Acyl carrier protein + 1,2-dihexadec-9-enoyl-sn-glycerol 3-phosphate  (cytosol)
   Genes: WP_058482772.1

36. CDP-diacylglycerol synthetase (n-C16:1) (DASYN161), EC 2.7.7.41
   CTP + H+ + 1,2-dihexadec-9-enoyl-sn-glycerol 3-phosphate -> CDP-1,2-dihexadec-9-enoylglycerol + Diphosphate  (cytosol)
   Genes: WP_058482248.1

37. Phosphatidylglycerol synthase (n-C16:1) (PGSA161), EC 2.7.8.5
   CDP-1,2-dihexadec-9-enoylglycerol + Glycerol 3-phosphate -> CMP + H+ + Phosphatidylglycerophosphate (dihexadec-9-enoyl, n-C16:1)  (cytosol)
   Genes: WP_058483002.1 or WP_058483233.1

38. Phosphatidylglycerol phosphate phosphatase (n-C16:1) (PGPP161), EC 3.1.3.27
   H2O + Phosphatidylglycerophosphate (dihexadec-9-enoyl, n-C16:1) -> Phosphatidylglycerol (dihexadec-9-enoyl, n-C16:1) + Phosphate  (cytosol)
   Genes: WP_058484523.1

39. Phosphatidylserine syntase (n-C16:1) (PSSA161), EC 2.7.8.8
   CDP-1,2-dihexadec-9-enoylglycerol + L-Serine -> CMP + H+ + Phosphatidylserine (dihexadec-9-enoyl, n-C16:1)  (cytosol)
   Genes: WP_058482297.1

40. Phosphatidylserine decarboxylase (n-C16:1) (PSD161), EC 4.1.1.65
   H+ + Phosphatidylserine (dihexadec-9-enoyl, n-C16:1) -> CO2 + Phosphatidylethanolamine (dihexadec-9enoyl, n-C16:1)  (cytosol)
   Genes: WP_058482077.1

41. Acyl-(acyl carrier protein):phosphate acyltransferase (C18:0) (ACPPAT180)
   H+ + Octadecanoyl-ACP (n-C18:0ACP) + Phosphate -> Acyl carrier protein + Octadecanoyl-phosphate (n-C18:0)  (cytosol)
   Genes: WP_058483456.1 or (WP_058483456.1 and WP_058483460.1)

42. Acyl-phosphate:glycerol-3-phosphate acyltransferase (C18:0) (APG3PAT180)
   Glycerol 3-phosphate + Octadecanoyl-phosphate (n-C18:0) -> 1-octadecanoyl-sn-glycerol 3-phosphate + H+ + Phosphate  (cytosol)
   Genes: WP_065238358.1

43. 1-octadecanoyl-sn-glycerol 3-phosphate O-acyltransferase (n-C18:0) (AGPAT180), EC 2.3.1.51
   1-octadecanoyl-sn-glycerol 3-phosphate + Octadecanoyl-ACP (n-C18:0ACP) -> Acyl carrier protein + 1,2-dioctadecanoyl-sn-glycerol 3-phosphate  (cytosol)
   Genes: WP_058482772.1

44. CDP-diacylglycerol synthetase (n-C18:0) (DASYN180), EC 2.7.7.41
   CTP + H+ + 1,2-dioctadecanoyl-sn-glycerol 3-phosphate -> CDP-1,2-dioctadecanoylglycerol + Diphosphate  (cytosol)
   Genes: WP_058482248.1

45. Phosphatidylglycerol synthase (n-C18:0) (PGSA180), EC 2.7.8.5
   CDP-1,2-dioctadecanoylglycerol + Glycerol 3-phosphate -> CMP + H+ + Phosphatidylglycerophosphate (dioctadecanoyl, n-C18:0)  (cytosol)
   Genes: WP_058483002.1 or WP_058483233.1

46. Phosphatidylglycerol phosphate phosphatase (n-C18:0) (PGPP180), EC 3.1.3.27
   H2O + Phosphatidylglycerophosphate (dioctadecanoyl, n-C18:0) -> Phosphatidylglycerol (dioctadecanoyl, n-C18:0) + Phosphate  (cytosol)
   Genes: WP_058484523.1

47. Phosphatidylserine syntase (n-C18:0) (PSSA180), EC 2.7.8.8
   CDP-1,2-dioctadecanoylglycerol + L-Serine -> CMP + H+ + Phosphatidylserine (dioctadecanoyl, n-C18:0)  (cytosol)
   Genes: WP_058482297.1

48. Phosphatidylserine decarboxylase (n-C18:0) (PSD180), EC 4.1.1.65
   H+ + Phosphatidylserine (dioctadecanoyl, n-C18:0) -> CO2 + Phosphatidylethanolamine (dioctadecanoyl, n-C18:0)  (cytosol)
   Genes: WP_058482077.1

49. Acyl-(acyl carrier protein):phosphate acyltransferase (C18:1) (ACPPAT181)
   H+ + Cis-octadec-11-enoyl-[acyl-carrier protein] (n-C18:1) + Phosphate -> Acyl carrier protein + Octadecanoyl-phosphate (n-C18:1)  (cytosol)
   Genes: WP_058483456.1 or (WP_058483456.1 and WP_058483460.1)

50. Acyl-phosphate:glycerol-3-phosphate acyltransferase (C18:1) (APG3PAT181)
   Glycerol 3-phosphate + Octadecanoyl-phosphate (n-C18:1) -> 1-octadec-11-enoyl-sn-glycerol 3-phosphate + H+ + Phosphate  (cytosol)
   Genes: WP_065238358.1

51. 1-octadec-7-enoyl-sn-glycerol 3-phosphate O-acyltransferase (n-C18:1) (AGPAT181), EC 2.3.1.51
   1-octadec-11-enoyl-sn-glycerol 3-phosphate + Cis-octadec-11-enoyl-[acyl-carrier protein] (n-C18:1) -> Acyl carrier protein + 1,2-dioctadec-11-enoyl-sn-glycerol 3-phosphate  (cytosol)
   Genes: WP_058482772.1

52. CDP-diacylglycerol synthetase (n-C18:1) (DASYN181), EC 2.7.7.41
   CTP + H+ + 1,2-dioctadec-11-enoyl-sn-glycerol 3-phosphate -> CDP-1,2-dioctadec-11-enoylglycerol + Diphosphate  (cytosol)
   Genes: WP_058482248.1

53. Phosphatidylglycerol synthase (n-C18:1) (PGSA181), EC 2.7.8.5
   CDP-1,2-dioctadec-11-enoylglycerol + Glycerol 3-phosphate -> CMP + H+ + Phosphatidylglycerophosphate (dioctadec-11-enoyl, n-C18:1)  (cytosol)
   Genes: WP_058483002.1 or WP_058483233.1

54. Phosphatidylglycerol phosphate phosphatase (n-C18:1) (PGPP181), EC 3.1.3.27
   H2O + Phosphatidylglycerophosphate (dioctadec-11-enoyl, n-C18:1) -> Phosphatidylglycerol (dioctadec-11-enoyl, n-C18:1) + Phosphate  (cytosol)
   Genes: WP_058484523.1

55. Phosphatidylserine syntase (n-C18:1) (PSSA181), EC 2.7.8.8
   CDP-1,2-dioctadec-11-enoylglycerol + L-Serine -> CMP + H+ + Phosphatidylserine (dioctadec-11-enoyl, n-C18:1)  (cytosol)
   Genes: WP_058482297.1

56. Phosphatidylserine decarboxylase (n-C18:1) (PSD181), EC 4.1.1.65
   H+ + Phosphatidylserine (dioctadec-11-enoyl, n-C18:1) -> CO2 + Phosphatidylethanolamine (dioctadec-11-enoyl, n-C18:1)  (cytosol)
   Genes: WP_058482077.1

57. Glycerol-3-phosphate dehydrogenase (NADP) (G3PD2_1), EC 1.1.1.94
   Dihydroxyacetone phosphate + H+ + NADPH -> Glycerol 3-phosphate + NADP+  (cytosol)
   Genes: WP_058483232.1

58. Glycerol-3-phosphate acyltransferase (C16:0) (G3PAT160), EC 2.3.1.15
   Glycerol 3-phosphate + Palmitoyl-ACP (n-C16:0ACP) -> 1-hexadecanoyl-sn-glycerol 3-phosphate + Acyl carrier protein  (cytosol)
   Genes: WP_065238350.1

59. Glycerol-3-phosphate acyltransferase (C16:1) (G3PAT161), EC 2.3.1.15
   Glycerol 3-phosphate + Cis-hexadec-9-enoyl-[acyl-carrier protein] (n-C16:1) -> 1-hexadec-9-enoyl-sn-glycerol 3-phosphate + Acyl carrier protein  (cytosol)
   Genes: WP_065238350.1

60. Glycerol-3-phosphate acyltransferase (C18:0) (G3PAT180), EC 2.3.1.15
   Glycerol 3-phosphate + Octadecanoyl-ACP (n-C18:0ACP) -> 1-octadecanoyl-sn-glycerol 3-phosphate + Acyl carrier protein  (cytosol)
   Genes: WP_065238350.1

61. Glycerol-3-phosphate acyltransferase (C18:1) (G3PAT181), EC 2.3.1.15
   Glycerol 3-phosphate + Cis-octadec-11-enoyl-[acyl-carrier protein] (n-C18:1) -> 1-octadec-11-enoyl-sn-glycerol 3-phosphate + Acyl carrier protein  (cytosol)
   Genes: WP_065238350.1

62. Glycerophosphodiester phosphodiesterase (Glycerophosphocholine) (GPDDA1), EC 3.1.4.46
   Sn-Glycero-3-phosphocholine + H2O -> Choline + Glycerol 3-phosphate + H+  (cytosol)
   Genes: WP_058482255.1 or WP_058483825.1 or WP_065238348.1

63. Glycerophosphodiester phosphodiesterase (Glycerophosphoethanolamine) (GPDDA2), EC 3.1.4.46
   Sn-Glycero-3-phosphoethanolamine + H2O -> Ethanolamine + Glycerol 3-phosphate + H+  (cytosol)
   Genes: WP_058483825.1 or WP_065238348.1

64. Glycerophosphodiester phosphodiesterase (Glycerophosphoserine) (GPDDA3), EC 3.1.4.46
   Glycerophosphoserine + H2O -> Glycerol 3-phosphate + H+ + L-Serine  (cytosol)
   Genes: WP_058483825.1

65. Glycerophosphodiester phosphodiesterase (Glycerophosphoglycerol) (GPDDA4), EC 3.1.4.46
   Glycerophosphoglycerol + H2O -> Glycerol + Glycerol 3-phosphate + H+  (cytosol)
   Genes: WP_058483825.1

66. Glycerophosphodiester phosphodiesterase (Glycerophosphoinositol) (GPDDA5), EC 3.1.4.44
   Sn-Glycero-3-phospho-1-inositol + H2O -> Glycerol 3-phosphate + H+ + Myo-Inositol  (cytosol)
   Genes: WP_058483825.1

67. Phosphatidylglycerol phosphate phosphatase (periplasm, n-C14:0) (PGPP120pp), EC 3.1.3.27
   H2O + Phosphatidylglycerophosphate (didodecanoyl, n-C12:0) -> Phosphatidylglycerol (didodecanoyl, n-C12:0) + Phosphate  (periplasm)
   Genes: WP_058484523.1

68. Phospholipase A2 (phosphatidylglycerol, n-C12:0) (periplasm) (PLIPA2G120pp)
   H2O + Phosphatidylglycerol (didodecanoyl, n-C12:0) -> 1-Acyl-sn-glycero-3-phosphoglycerol (n-C12:0) + Dodecanoate (n-C12:0) + H+  (periplasm)
   Genes: WP_082642687.1

69. Lysophospholipase L1 (2-acylglycerophosphoglycerol, n-C12:0) (periplasm) (LPLIPAL1G120pp)
   1-Acyl-sn-glycero-3-phosphoglycerol (n-C12:0) + H2O -> Dodecanoate (n-C12:0) + Glycerophosphoglycerol + H+  (periplasm)
   Genes: WP_058484748.1

70. Phosphatidylglycerol phosphate phosphatase (periplasm, n-C14:0) (PGPP140pp)
   H2O + Phosphatidylglycerophosphate (ditetradecanoyl, n-C14:0) -> Phosphatidylglycerol (ditetradecanoyl, n-C14:0) + Phosphate  (periplasm)

71. Phospholipase A2 (phosphatidylglycerol, n-C14:0) (periplasm) (PLIPA2G140pp)
   H2O + Phosphatidylglycerol (ditetradecanoyl, n-C14:0) -> 1-Acyl-sn-glycero-3-phosphoglycerol (n-C14:0) + H+ + Tetradecanoate (n-C14:0)  (periplasm)
   Genes: WP_082642687.1

72. Lysophospholipase L1 (2-acylglycerophosphoglycerol, n-C14:0) (periplasm) (LPLIPAL1G140pp)
   1-Acyl-sn-glycero-3-phosphoglycerol (n-C14:0) + H2O -> Glycerophosphoglycerol + H+ + Tetradecanoate (n-C14:0)  (periplasm)
   Genes: WP_058484748.1

73. Phosphatidylglycerol phosphate phosphatase (periplasm, n-C14:1) (PGPP141pp)
   H2O + Phosphatidylglycerophosphate (ditetradec-7-enoyl, n-C14:1) -> Phosphatidylglycerol (ditetradec-7-enoyl, n-C14:1) + Phosphate  (periplasm)

74. Phospholipase A2 (phosphatidylglycerol, n-C14:1) (periplasm) (PLIPA2G141pp)
   H2O + Phosphatidylglycerol (ditetradec-7-enoyl, n-C14:1) -> 1-Acyl-sn-glycero-3-phosphoglycerol (n-C14:1) + H+ + Tetradecenoate (n-C14:1)  (periplasm)
   Genes: WP_082642687.1

75. Lysophospholipase L1 (2-acylglycerophosphoglycerol, n-C14:1) (periplasm) (LPLIPAL1G141pp)
   1-Acyl-sn-glycero-3-phosphoglycerol (n-C14:1) + H2O -> Glycerophosphoglycerol + H+ + Tetradecenoate (n-C14:1)  (periplasm)
   Genes: WP_058484748.1

76. Phosphatidylglycerol phosphate phosphatase (periplasm, n-C16:0) (PGPP160pp), EC 3.1.3.27
   H2O + Phosphatidylglycerophosphate (dihexadecanoyl, n-C16:0) -> Phosphatidylglycerol (dihexadecanoyl, n-C16:0) + Phosphate  (periplasm)
   Genes: WP_058484523.1

77. Phospholipase A2 (phosphatidylglycerol, n-C16:0) (periplasm) (PLIPA2G160pp)
   H2O + Phosphatidylglycerol (dihexadecanoyl, n-C16:0) -> 1-Acyl-sn-glycero-3-phosphoglycerol (n-C16:0) + H+ + Hexadecanoate (n-C16:0)  (periplasm)
   Genes: WP_082642687.1

78. Lysophospholipase L1 (2-acylglycerophosphoglycerol, n-C16:0) (periplasm) (LPLIPAL1G160pp)
   1-Acyl-sn-glycero-3-phosphoglycerol (n-C16:0) + H2O -> Glycerophosphoglycerol + H+ + Hexadecanoate (n-C16:0)  (periplasm)
   Genes: WP_058484748.1

79. Phosphatidylglycerol phosphate phosphatase (periplasm, n-C16:1) (PGPP161pp), EC 3.1.3.27
   H2O + Phosphatidylglycerophosphate (dihexadec-9-enoyl, n-C16:1) -> Phosphatidylglycerol (dihexadec-9-enoyl, n-C16:1) + Phosphate  (periplasm)
   Genes: WP_058484523.1

80. Phospholipase A2 (phosphatidylglycerol, n-C16:1) (periplasm) (PLIPA2G161pp)
   H2O + Phosphatidylglycerol (dihexadec-9-enoyl, n-C16:1) -> 1-Acyl-sn-glycero-3-phosphoglycerol (n-C16:1) + H+ + Hexadecenoate (n-C16:1)  (periplasm)
   Genes: WP_082642687.1

81. Lysophospholipase L1 (2-acylglycerophosphoglycerol, n-C16:1) (periplasm) (LPLIPAL1G161pp)
   1-Acyl-sn-glycero-3-phosphoglycerol (n-C16:1) + H2O -> Glycerophosphoglycerol + H+ + Hexadecenoate (n-C16:1)  (periplasm)
   Genes: WP_058484748.1

82. Phosphatidylglycerol phosphate phosphatase (periplasm, n-C18:0) (PGPP180pp), EC 3.1.3.27
   H2O + Phosphatidylglycerophosphate (dioctadecanoyl, n-C18:0) -> Phosphatidylglycerol (dioctadecanoyl, n-C18:0) + Phosphate  (periplasm)
   Genes: WP_058484523.1

83. Phospholipase A2 (phosphatidylglycerol, n-C18:0) (periplasm) (PLIPA2G180pp)
   H2O + Phosphatidylglycerol (dioctadecanoyl, n-C18:0) -> 1-Acyl-sn-glycero-3-phosphoglycerol (n-C18:0) + H+ + Octadecanoate (n-C18:0)  (periplasm)
   Genes: WP_082642687.1

84. Lysophospholipase L1 (2-acylglycerophosphoglycerol, n-C18:0) (periplasm) (LPLIPAL1G180pp)
   1-Acyl-sn-glycero-3-phosphoglycerol (n-C18:0) + H2O -> Glycerophosphoglycerol + H+ + Octadecanoate (n-C18:0)  (periplasm)
   Genes: WP_058484748.1

85. Phosphatidylglycerol phosphate phosphatase (periplasm, n-C18:1) (PGPP181pp), EC 3.1.3.27
   H2O + Phosphatidylglycerophosphate (dioctadec-11-enoyl, n-C18:1) -> Phosphatidylglycerol (dioctadec-11-enoyl, n-C18:1) + Phosphate  (periplasm)
   Genes: WP_058484523.1

86. Phospholipase A2 (phosphatidylglycerol, n-C18:1) (periplasm) (PLIPA2G181pp)
   H2O + Phosphatidylglycerol (dioctadec-11-enoyl, n-C18:1) -> 1-Acyl-sn-glycero-3-phosphoglycerol (n-C18:1) + H+ + Octadecenoate (n-C18:1)  (periplasm)
   Genes: WP_082642687.1

87. Lysophospholipase L1 (2-acylglycerophosphoglycerol, n-C18:1) (periplasm) (LPLIPAL1G181pp)
   1-Acyl-sn-glycero-3-phosphoglycerol (n-C18:1) + H2O -> Glycerophosphoglycerol + H+ + Octadecenoate (n-C18:1)  (periplasm)
   Genes: WP_058484748.1

88. Phospholipase A2 (phosphatidate, n-C12:0) (periplasm) (PLIPA2A120pp), EC 3.1.1.4
   H2O + 1,2-didodecanoyl-sn-glycerol 3-phosphate -> 1-dodecanoyl-sn-glycerol 3-phosphate + Dodecanoate (n-C12:0) + H+  (periplasm)
   Genes: WP_082642687.1

89. Lysophospholipase L1 (2-acylglycerophosphotidate, n-C12:0) (periplasm) (LPLIPAL1A120pp), EC 3.1.1.5
   1-dodecanoyl-sn-glycerol 3-phosphate + H2O -> Dodecanoate (n-C12:0) + Glycerol 3-phosphate + H+  (periplasm)
   Genes: WP_058484748.1

90. Phospholipase A2 (phosphatidate, n-C14:0) (periplasm) (PLIPA2A140pp), EC 3.1.1.4
   H2O + 1,2-ditetradecanoyl-sn-glycerol 3-phosphate -> 1-tetradecanoyl-sn-glycerol 3-phosphate + H+ + Tetradecanoate (n-C14:0)  (periplasm)
   Genes: WP_082642687.1

91. Lysophospholipase L1 (2-acylglycerophosphotidate, n-C14:0) (periplasm) (LPLIPAL1A140pp), EC 3.1.1.5
   1-tetradecanoyl-sn-glycerol 3-phosphate + H2O -> Glycerol 3-phosphate + H+ + Tetradecanoate (n-C14:0)  (periplasm)
   Genes: WP_058484748.1

92. Phospholipase A2 (phosphatidate, n-C14:1) (periplasm) (PLIPA2A141pp), EC 3.1.1.4
   H2O + 1,2-ditetradec-7-enoyl-sn-glycerol 3-phosphate -> 1-tetradec-7-enoyl-sn-glycerol 3-phosphate + H+ + Tetradecenoate (n-C14:1)  (periplasm)
   Genes: WP_082642687.1

93. Lysophospholipase L1 (2-acylglycerophosphotidate, n-C14:1) (periplasm) (LPLIPAL1A141pp), EC 3.1.1.5
   1-tetradec-7-enoyl-sn-glycerol 3-phosphate + H2O -> Glycerol 3-phosphate + H+ + Tetradecenoate (n-C14:1)  (periplasm)
   Genes: WP_058484748.1

94. Phospholipase A2 (phosphatidate, n-C16:0) (periplasm) (PLIPA2A160pp), EC 3.1.1.4
   H2O + 1,2-dihexadecanoyl-sn-glycerol 3-phosphate -> 1-hexadecanoyl-sn-glycerol 3-phosphate + H+ + Hexadecanoate (n-C16:0)  (periplasm)
   Genes: WP_082642687.1

95. Lysophospholipase L1 (2-acylglycerophosphotidate, n-C16:0) (periplasm) (LPLIPAL1A160pp), EC 3.1.1.5
   1-hexadecanoyl-sn-glycerol 3-phosphate + H2O -> Glycerol 3-phosphate + H+ + Hexadecanoate (n-C16:0)  (periplasm)
   Genes: WP_058484748.1

96. Phospholipase A2 (phosphatidate, n-C16:1) (periplasm) (PLIPA2A161pp)
   H2O + 1,2-dihexadec-9-enoyl-sn-glycerol 3-phosphate -> 1-hexadec-9-enoyl-sn-glycerol 3-phosphate + H+ + Hexadecenoate (n-C16:1)  (periplasm)
   Genes: WP_082642687.1

97. Lysophospholipase L1 (2-acylglycerophosphotidate, n-C16:1) (periplasm) (LPLIPAL1A161pp)
   1-hexadec-9-enoyl-sn-glycerol 3-phosphate + H2O -> Glycerol 3-phosphate + H+ + Hexadecenoate (n-C16:1)  (periplasm)
   Genes: WP_058484748.1

98. Phospholipase A2 (phosphatidate, n-C18:0) (periplasm) (PLIPA2A180pp), EC 3.1.1.4
   H2O + 1,2-dioctadecanoyl-sn-glycerol 3-phosphate -> 1-octadecanoyl-sn-glycerol 3-phosphate + H+ + Octadecanoate (n-C18:0)  (periplasm)
   Genes: WP_082642687.1

99. Lysophospholipase L1 (2-acylglycerophosphotidate, n-C18:0) (periplasm) (LPLIPAL1A180pp), EC 3.1.1.5
   1-octadecanoyl-sn-glycerol 3-phosphate + H2O -> Glycerol 3-phosphate + H+ + Octadecanoate (n-C18:0)  (periplasm)
   Genes: WP_058484748.1

100. Phospholipase A2 (phosphatidate, n-C18:1) (periplasm) (PLIPA2A181pp)
   H2O + 1,2-dioctadec-11-enoyl-sn-glycerol 3-phosphate -> 1-octadec-11-enoyl-sn-glycerol 3-phosphate + H+ + Octadecenoate (n-C18:1)  (periplasm)
   Genes: WP_082642687.1

101. Lysophospholipase L1 (2-acylglycerophosphotidate, n-C18:1) (periplasm) (LPLIPAL1A181pp)
   1-octadec-11-enoyl-sn-glycerol 3-phosphate + H2O -> Glycerol 3-phosphate + H+ + Octadecenoate (n-C18:1)  (periplasm)
   Genes: WP_058484748.1

102. Phospholipase A2 (phosphatidylethanolamine, n-C12:0) (periplasm) (PLIPA2E120pp)
   H2O + Phosphatidylethanolamine (didodecanoyl, n-C12:0) -> 1-Acyl-sn-glycero-3-phosphoethanolamine (n-C12:0) + Dodecanoate (n-C12:0) + H+  (periplasm)
   Genes: WP_082642687.1

103. Lysophospholipase L1 (2-acylglycerophosphoethanolamine, n-C12:0) (periplasm) (LPLIPAL1E120pp)
   1-Acyl-sn-glycero-3-phosphoethanolamine (n-C12:0) + H2O -> Dodecanoate (n-C12:0) + Sn-Glycero-3-phosphoethanolamine + H+  (periplasm)
   Genes: WP_058484748.1

104. Phospholipase A2 (phosphatidylethanolamine, n-C14:0) (periplasm) (PLIPA2E140pp)
   H2O + Phosphatidylethanolamine (ditetradecanoyl, n-C14:0) -> 1-Acyl-sn-glycero-3-phosphoethanolamine (n-C14:0) + H+ + Tetradecanoate (n-C14:0)  (periplasm)
   Genes: WP_082642687.1

105. Lysophospholipase L1 (2-acylglycerophosphoethanolamine, n-C14:0) (periplasm) (LPLIPAL1E140pp)
   1-Acyl-sn-glycero-3-phosphoethanolamine (n-C14:0) + H2O -> Sn-Glycero-3-phosphoethanolamine + H+ + Tetradecanoate (n-C14:0)  (periplasm)
   Genes: WP_058484748.1

106. Phospholipase A2 (phosphatidylethanolamine, n-C14:1) (periplasm) (PLIPA2E141pp)
   H2O + Phosphatidylethanolamine (ditetradec-7-enoyl, n-C14:1) -> 1-Acyl-sn-glycero-3-phosphoethanolamine (n-C14:1) + H+ + Tetradecenoate (n-C14:1)  (periplasm)
   Genes: WP_082642687.1

107. Lysophospholipase L1 (2-acylglycerophosphoethanolamine, n-C14:1) (periplasm) (LPLIPAL1E141pp)
   1-Acyl-sn-glycero-3-phosphoethanolamine (n-C14:1) + H2O -> Sn-Glycero-3-phosphoethanolamine + H+ + Tetradecenoate (n-C14:1)  (periplasm)
   Genes: WP_058484748.1

108. Phospholipase A2 (phosphatidylethanolamine, n-C16:0) (periplasm) (PLIPA2E160pp)
   H2O + Phosphatidylethanolamine (dihexadecanoyl, n-C16:0) -> 1-Acyl-sn-glycero-3-phosphoethanolamine (n-C16:0) + H+ + Hexadecanoate (n-C16:0)  (periplasm)
   Genes: WP_082642687.1

109. Lysophospholipase L1 (2-acylglycerophosphoethanolamine, n-C16:0) (periplasm) (LPLIPAL1E160pp)
   1-Acyl-sn-glycero-3-phosphoethanolamine (n-C16:0) + H2O -> Sn-Glycero-3-phosphoethanolamine + H+ + Hexadecanoate (n-C16:0)  (periplasm)
   Genes: WP_058484748.1

110. Phospholipase A2 (phosphatidylethanolamine, n-C16:1) (periplasm) (PLIPA2E161pp)
   H2O + Phosphatidylethanolamine (dihexadec-9enoyl, n-C16:1) -> 1-Acyl-sn-glycero-3-phosphoethanolamine (n-C16:1) + H+ + Hexadecenoate (n-C16:1)  (periplasm)
   Genes: WP_082642687.1

111. Lysophospholipase L1 (2-acylglycerophosphoethanolamine, n-C16:1) (periplasm) (LPLIPAL1E161pp)
   1-Acyl-sn-glycero-3-phosphoethanolamine (n-C16:1) + H2O -> Sn-Glycero-3-phosphoethanolamine + H+ + Hexadecenoate (n-C16:1)  (periplasm)
   Genes: WP_058484748.1

112. Phospholipase A2 (phosphatidylethanolamine, n-C18:0) (periplasm) (PLIPA2E180pp)
   H2O + Phosphatidylethanolamine (dioctadecanoyl, n-C18:0) -> 1-Acyl-sn-glycero-3-phosphoethanolamine (n-C18:0) + H+ + Octadecanoate (n-C18:0)  (periplasm)
   Genes: WP_082642687.1

113. Lysophospholipase L1 (2-acylglycerophosphoethanolamine, n-C18:0) (periplasm) (LPLIPAL1E180pp)
   1-Acyl-sn-glycero-3-phosphoethanolamine (n-C18:0) + H2O -> Sn-Glycero-3-phosphoethanolamine + H+ + Octadecanoate (n-C18:0)  (periplasm)
   Genes: WP_058484748.1

114. Phospholipase A2 (phosphatidylethanolamine, n-C18:1) (periplasm) (PLIPA2E181pp)
   H2O + Phosphatidylethanolamine (dioctadec-11-enoyl, n-C18:1) -> 1-Acyl-sn-glycero-3-phosphoethanolamine (n-C18:1) + H+ + Octadecenoate (n-C18:1)  (periplasm)
   Genes: WP_082642687.1

115. Lysophospholipase L1 (2-acylglycerophosphoethanolamine, n-C18:1) (periplasm) (LPLIPAL1E181pp)
   1-Acyl-sn-glycero-3-phosphoethanolamine (n-C18:1) + H2O -> Sn-Glycero-3-phosphoethanolamine + H+ + Octadecenoate (n-C18:1)  (periplasm)
   Genes: WP_058484748.1